Organism: Eutrema salsugineum
Source: PlantRegMap
Method: promoter motif matches that lie in conserved elements or pass the FunTFBS conservation filter

Targets with a functional binding site (FunTFBS) (81):
Thhalv10000007m.g, Thhalv10000072m.g, Thhalv10000162m.g, Thhalv10000167m.g, Thhalv10001303m.g, Thhalv10001730m.g, Thhalv10001930m.g, Thhalv10001932m.g, Thhalv10002729m.g, Thhalv10003117m.g, Thhalv10003799m.g, Thhalv10003939m.g, Thhalv10003965m.g, Thhalv10004010m.g, Thhalv10004337m.g, Thhalv10004584m.g, Thhalv10004968m.g, Thhalv10005837m.g, Thhalv10006183m.g, Thhalv10006377m.g, Thhalv10006730m.g, Thhalv10006880m.g, Thhalv10007073m.g, Thhalv10008119m.g, Thhalv10008165m.g,
Thhalv10008891m.g, Thhalv10008894m.g, Thhalv10008954m.g, Thhalv10009159m.g, Thhalv10009288m.g, Thhalv10010159m.g, Thhalv10012148m.g, Thhalv10012528m.g, Thhalv10012845m.g, Thhalv10012993m.g, Thhalv10014355m.g, Thhalv10014979m.g, Thhalv10016139m.g, Thhalv10016285m.g, Thhalv10016406m.g, Thhalv10016494m.g, Thhalv10016966m.g, Thhalv10017219m.g, Thhalv10017305m.g, Thhalv10018253m.g, Thhalv10018397m.g, Thhalv10018522m.g, Thhalv10019026m.g, Thhalv10019779m.g, Thhalv10019819m.g,
Thhalv10020261m.g, Thhalv10020643m.g, Thhalv10020733m.g, Thhalv10020887m.g, Thhalv10021098m.g, Thhalv10021647m.g, Thhalv10021724m.g, Thhalv10022301m.g, Thhalv10022929m.g, Thhalv10023336m.g, Thhalv10023565m.g, Thhalv10023613m.g, Thhalv10023716m.g, Thhalv10024227m.g, Thhalv10024254m.g, Thhalv10024639m.g, Thhalv10024841m.g, Thhalv10024900m.g, Thhalv10025117m.g, Thhalv10025154m.g, Thhalv10025247m.g, Thhalv10025468m.g, Thhalv10025798m.g, Thhalv10025825m.g, Thhalv10026266m.g,
Thhalv10026288m.g, Thhalv10026395m.g, Thhalv10027974m.g, Thhalv10028369m.g, Thhalv10028680m.g, Thhalv10028988m.g

Targets with a motif in a conserved element (318):
Thhalv10000180m.g Thhalv10000270m.g Thhalv10000276m.g Thhalv10000338m.g Thhalv10000354m.g Thhalv10000388m.g Thhalv10000556m.g Thhalv10000637m.g Thhalv10000774m.g Thhalv10000979m.g Thhalv10001198m.g Thhalv10001235m.g Thhalv10001295m.g Thhalv10001456m.g Thhalv10001498m.g Thhalv10001567m.g Thhalv10001774m.g Thhalv10001943m.g Thhalv10001961m.g Thhalv10002018m.g Thhalv10002029m.g Thhalv10002275m.g Thhalv10002374m.g Thhalv10002440m.g Thhalv10002520m.g
Thhalv10002595m.g Thhalv10002843m.g Thhalv10003355m.g Thhalv10003396m.g Thhalv10003647m.g Thhalv10003722m.g Thhalv10003757m.g Thhalv10003863m.g Thhalv10003879m.g Thhalv10004137m.g Thhalv10004138m.g Thhalv10004188m.g Thhalv10004211m.g Thhalv10004256m.g Thhalv10004271m.g Thhalv10004358m.g Thhalv10004442m.g Thhalv10004496m.g Thhalv10004732m.g Thhalv10004752m.g Thhalv10005098m.g Thhalv10005099m.g Thhalv10005184m.g Thhalv10005192m.g Thhalv10005239m.g
Thhalv10005362m.g Thhalv10005478m.g Thhalv10005498m.g Thhalv10005511m.g Thhalv10005610m.g Thhalv10005794m.g Thhalv10005820m.g Thhalv10005821m.g Thhalv10005955m.g Thhalv10005971m.g Thhalv10006088m.g Thhalv10006098m.g Thhalv10006150m.g Thhalv10006216m.g Thhalv10006361m.g Thhalv10006376m.g Thhalv10006389m.g Thhalv10006482m.g Thhalv10006570m.g Thhalv10006639m.g Thhalv10006791m.g Thhalv10006844m.g Thhalv10006953m.g Thhalv10007058m.g Thhalv10007078m.g
Thhalv10007268m.g Thhalv10007285m.g Thhalv10007405m.g Thhalv10007419m.g Thhalv10007444m.g Thhalv10007475m.g Thhalv10007791m.g Thhalv10007930m.g Thhalv10007968m.g Thhalv10008055m.g Thhalv10008083m.g Thhalv10008135m.g Thhalv10008219m.g Thhalv10008242m.g Thhalv10008336m.g Thhalv10008433m.g Thhalv10008513m.g Thhalv10008643m.g Thhalv10008683m.g Thhalv10008853m.g Thhalv10008899m.g Thhalv10009000m.g Thhalv10009118m.g Thhalv10009189m.g Thhalv10009258m.g
Thhalv10009421m.g Thhalv10009604m.g Thhalv10009713m.g Thhalv10009934m.g Thhalv10010014m.g Thhalv10010040m.g Thhalv10010182m.g Thhalv10010235m.g Thhalv10010367m.g Thhalv10010381m.g Thhalv10010433m.g Thhalv10010498m.g Thhalv10010500m.g Thhalv10010777m.g Thhalv10010835m.g Thhalv10010958m.g Thhalv10011054m.g Thhalv10011061m.g Thhalv10011215m.g Thhalv10011301m.g Thhalv10011340m.g Thhalv10011359m.g Thhalv10011370m.g Thhalv10011454m.g Thhalv10011482m.g
Thhalv10011490m.g Thhalv10011609m.g Thhalv10011639m.g Thhalv10011644m.g Thhalv10011650m.g Thhalv10011877m.g Thhalv10012153m.g Thhalv10012237m.g Thhalv10012411m.g Thhalv10012503m.g Thhalv10012585m.g Thhalv10012611m.g Thhalv10012616m.g Thhalv10012636m.g Thhalv10012678m.g Thhalv10012809m.g Thhalv10012819m.g Thhalv10012894m.g Thhalv10013039m.g Thhalv10013104m.g Thhalv10013133m.g Thhalv10013148m.g Thhalv10013155m.g Thhalv10013326m.g Thhalv10013334m.g
Thhalv10013481m.g Thhalv10013654m.g Thhalv10013699m.g Thhalv10013779m.g Thhalv10013887m.g Thhalv10013906m.g Thhalv10013981m.g Thhalv10014021m.g Thhalv10014075m.g Thhalv10014140m.g Thhalv10014201m.g Thhalv10014276m.g Thhalv10014523m.g Thhalv10014596m.g Thhalv10014647m.g Thhalv10015156m.g Thhalv10015215m.g Thhalv10015336m.g Thhalv10015370m.g Thhalv10015395m.g Thhalv10015577m.g Thhalv10015598m.g Thhalv10015844m.g Thhalv10015861m.g Thhalv10015949m.g
Thhalv10015965m.g Thhalv10016049m.g Thhalv10016084m.g Thhalv10016095m.g Thhalv10016101m.g Thhalv10016183m.g Thhalv10016407m.g Thhalv10016495m.g Thhalv10016632m.g Thhalv10016683m.g Thhalv10016747m.g Thhalv10016896m.g Thhalv10016982m.g Thhalv10017027m.g Thhalv10017030m.g Thhalv10017083m.g Thhalv10017095m.g Thhalv10017178m.g Thhalv10017258m.g Thhalv10017291m.g Thhalv10017325m.g Thhalv10017380m.g Thhalv10017467m.g Thhalv10017474m.g Thhalv10017502m.g
Thhalv10017869m.g Thhalv10017882m.g Thhalv10017892m.g Thhalv10017926m.g Thhalv10018051m.g Thhalv10018098m.g Thhalv10018206m.g Thhalv10018211m.g Thhalv10018229m.g Thhalv10018351m.g Thhalv10018370m.g Thhalv10018373m.g Thhalv10018393m.g Thhalv10018483m.g Thhalv10018561m.g Thhalv10018589m.g Thhalv10018656m.g Thhalv10018702m.g Thhalv10018983m.g Thhalv10019115m.g Thhalv10019201m.g Thhalv10019207m.g Thhalv10019214m.g Thhalv10019277m.g Thhalv10019333m.g
Thhalv10019495m.g Thhalv10019600m.g Thhalv10019796m.g Thhalv10019806m.g Thhalv10019840m.g Thhalv10019862m.g Thhalv10019863m.g Thhalv10019876m.g Thhalv10019879m.g Thhalv10020073m.g Thhalv10020220m.g Thhalv10020256m.g Thhalv10020337m.g Thhalv10020367m.g Thhalv10020397m.g Thhalv10020597m.g Thhalv10020689m.g Thhalv10020803m.g Thhalv10020951m.g Thhalv10021071m.g Thhalv10021318m.g Thhalv10021527m.g Thhalv10021660m.g Thhalv10021682m.g Thhalv10021715m.g
Thhalv10021801m.g Thhalv10021970m.g Thhalv10022022m.g Thhalv10022057m.g Thhalv10022161m.g Thhalv10022316m.g Thhalv10022551m.g Thhalv10022572m.g Thhalv10022581m.g Thhalv10022601m.g Thhalv10022614m.g Thhalv10022720m.g Thhalv10022919m.g Thhalv10023291m.g Thhalv10023405m.g Thhalv10023525m.g Thhalv10023609m.g Thhalv10023872m.g Thhalv10024215m.g Thhalv10024238m.g Thhalv10024413m.g Thhalv10024477m.g Thhalv10024559m.g Thhalv10024563m.g Thhalv10024580m.g
Thhalv10024586m.g Thhalv10024609m.g Thhalv10024708m.g Thhalv10024949m.g Thhalv10024959m.g Thhalv10025116m.g Thhalv10025164m.g Thhalv10025350m.g Thhalv10025454m.g Thhalv10025508m.g Thhalv10025761m.g Thhalv10025847m.g Thhalv10025985m.g Thhalv10025993m.g Thhalv10026090m.g Thhalv10026095m.g Thhalv10026303m.g Thhalv10026317m.g Thhalv10026477m.g Thhalv10026563m.g Thhalv10026659m.g Thhalv10026968m.g Thhalv10027262m.g Thhalv10027447m.g Thhalv10027488m.g
Thhalv10027627m.g Thhalv10027721m.g Thhalv10027728m.g Thhalv10028025m.g Thhalv10028294m.g Thhalv10028364m.g Thhalv10028641m.g Thhalv10028644m.g Thhalv10028645m.g Thhalv10028744m.g Thhalv10028757m.g Thhalv10028842m.g Thhalv10028857m.g Thhalv10028926m.g Thhalv10028927m.g Thhalv10029012m.g Thhalv10029271m.g Thhalv10029450m.g

Regulon: Thhalv10000354m.g targets
